One subsystem of EMBL GEMs Spirosoma radiotolerans DG5A, a genome-scale metabolic model of Spirosoma radiotolerans DG5A: 4 reactions and 4 genes.
The model file names no subsystems; reactions are grouped by the subsystem or pathway that their identifiers have in BiGG, VMH, KEGG or MetaCyc, so a group may be only a fragment of its pathway.

- H2O + Acetamide -> Acetate + Ammonium in the cytosol. Amidase (EC 3.5.1.4), encoded by WP_046576255.1.
- Choline + NAD+ -> Betaine aldehyde + H+ + NADH in the cytosol. Choline dehydrogenase (EC 1.1.1.1), encoded by WP_046578532.1.
- D-Alanine + H2O + O2 -> Hydrogen peroxide + Ammonium + Pyruvate in the cytosol. D amino acid oxidase (EC 1.4.3.3), encoded by WP_046576118.1.
- L-Alanine + Reduced glutathione -> Cys-Gly + 5 L Glutamyl L alanine in the cytosol. G glutamyltransferase (EC 2.3.2.2), encoded by WP_046576719.1.

Subsystem: Other Amino Acid Metabolism